Organism: Achromobacter arsenitoxydans SY8. Proteins placed by automatic annotation (unreviewed entries).

Sub-pathway: 2,5-dioxopentanoate from D-glucarate
Step 1 of 2: glucarate dehydratase (EC 4.2.1.40). Genes: KYC_27187 (H0FF71)
  D-glucarate = 5-dehydro-4-deoxy-D-glucarate + H2O [RHEA:14573]
Step 2 of 2: 5-dehydro-4-deoxyglucarate dehydratase (EC 4.2.1.41). Genes: KYC_08445 (H0F4J7), KYC_08470 (H0F4K2)
  5-dehydro-4-deoxy-D-glucarate + H(+) = 2,5-dioxopentanoate + CO2 + H2O [RHEA:24608]

Pathway: D-glucarate degradation (carbohydrate acid metabolism) in Achromobacter arsenitoxydans SY8.
